Tetrahydrofolate interconversion in Cucumis sativus

Class: One-carbon metabolism. Proteins placed by automatic annotation (unreviewed entries).

Member: glycine hydroxymethyltransferase (EC 2.1.2.1). Genes: A1BQJ6, Csa_6G497310 (A0A0A0KLP6), Csa_4G062380 (A0A0A0KYS6), Csa_4G377740 (A0A0A0L3A9), Csa_3G221750 (A0A0A0LAD1), Csa_2G145880 (A0A0A0LKC8), Csa_2G372170 (A0A0A0LLE7)
  (6R)-5,10-methylene-5,6,7,8-tetrahydrofolate + glycine + H2O = (6S)-5,6,7,8-tetrahydrofolate + L-serine [RHEA:15481]
Member: methylenetetrahydrofolate reductase (NADH) (EC 1.5.1.54); methylenetetrahydrofolate reductase [NAD(P)H] (EC 1.5.1.20). Genes: Csa_2G149470 (A0A0A0LIC6)
  (6S)-5-methyl-5,6,7,8-tetrahydrofolate + NAD(+) = (6R)-5,10-methylene-5,6,7,8-tetrahydrofolate + NADH + H(+) [RHEA:19821]
Member: formate--tetrahydrofolate ligase (EC 6.3.4.3). Genes: Csa_1G604600 (A0A0A0LX21)
  (6S)-5,6,7,8-tetrahydrofolate + formate + ATP = (6R)-10-formyltetrahydrofolate + ADP + phosphate [RHEA:20221]
